MapMan bin: Cell cycle organisation > cell cycle control > cyclin-dependent regulation > cyclin-dependent protein kinase complex > catalytic component CDKG
Species: Utricularia gibba
Database: MapMan bin assignment (PLAZA 5.0)
Identifier: 13.1.1.2.7
Parent bin: Cell cycle organisation > cell cycle control > cyclin-dependent regulation > cyclin-dependent protein kinase complex

Genes assigned to this bin (1):
- unitig_26.g10383
